# Nitrogen metabolism - Bordetella bronchialis
KEGG pathway bbro00910
Organism: Bordetella bronchialis (Prokaryotes > Bacteria > Betaproteobacteria > Bordetella)
Genes are placed on KEGG's reference pathway by orthology. The organism may not use every step.
Class: Metabolism > Energy metabolism

[Reactions]
- Nitrite => Ammonia. Ammonia + 3 NAD+ + 2 H2O <=> Nitrite + 3 NADH + 3 H+ (R00787, EC 1.7.1.15). Catalysed by nitrite reductase (NADH) large subunit: BAU06_06400; nitrite reductase (NADH) small subunit: BAU06_06395.
- Ammonia => L-Glutamine. ATP + L-Glutamate + Ammonia <=> ADP + Orthophosphate + L-Glutamine (R00253, EC 6.3.1.2). Catalysed by glutamine synthetase: BAU06_14495, BAU06_25720.
- L-Glutamate <=> Ammonia. L-Glutamate + NAD+ + H2O <=> 2-Oxoglutarate + Ammonia + NADH + H+ (R00243, EC 1.4.1.3). Catalysed by glutamate dehydrogenase (NAD(P)+): BAU06_14820.
- L-Glutamate <=> Ammonia. L-Glutamate + NADP+ + H2O <=> 2-Oxoglutarate + Ammonia + NADPH + H+ (R00248, EC 1.4.1.13, 1.4.1.3). Catalysed by glutamate dehydrogenase (NAD(P)+): BAU06_14820; glutamate synthase (NADPH) large chain: BAU06_00930; glutamate synthase (NADPH) small chain: gltD (BAU06_00925).
- L-Glutamine => L-Glutamate. 2 L-Glutamate + NADP+ <=> L-Glutamine + 2-Oxoglutarate + NADPH + H+ (R00114, EC 1.4.1.13). Catalysed by glutamate synthase (NADPH) large chain: BAU06_00930; glutamate synthase (NADPH) small chain: gltD.
- CO2 => HCO3-. HCO3- + H+ <=> CO2 + H2O (R10092, EC 4.2.1.1). Catalysed by carbonic anhydrase: BAU06_11865.
- 2-Nitropropane => Nitrite. Ethylnitronate + Oxygen + Reduced FMN <=> Acetaldehyde + Nitrite + FMN + H2O (R00025, EC 1.13.12.16). Catalysed by nitronate monooxygenase: BAU06_14345.
- Formamide => Ammonia + Formate. Formamide + H2O <=> Formate + Ammonia (R00524, EC 3.5.1.49). Catalysed by formamidase: BAU06_03605.

[Other genes on the map]
- BAU06_06735: nitrate transporter [K15576]
- BAU06_06730: nitrate ABC transporter, permease protein [K15577]
- BAU06_06725: nitrate ABC transporter ATP-binding protein [K15578; EC 7.3.2.4]
